One subsystem of Path2Models BMID000000140573, a genome-scale metabolic model of Coccidioides posadasii (strain C735): 3 reactions and 2 genes.
The model assigns no subsystems; reactions are grouped by the KEGG pathway of their KEGG reaction, so a group may be only a fragment of its pathway. Arrows are two-way because the pipeline did not curate directions.

- 2 Farnesyl diphosphate <=> diphosphate(3-) + presqualene diphosphate in the intracellular. farnesyl-diphosphate:farnesyl-diphosphate farnesyltransferase (EC 2.5.1.-, 2.5.1.103, 2.5.1.21, 2.5.1.96), encoded by CPC735_021300. KEGG R00702.
- H(+) + presqualene diphosphate + NADPH <=> diphosphate(3-) + squalene + NADP(+) in the intracellular. presqualene-diphosphate diphosphate-lyase (reducing, squalene-forming) (EC 1.3.1.-, 1.3.1.96, 2.5.1.21), encoded by CPC735_021300. KEGG R02872.
- H(+) + squalene + dioxygen + NADPH <=> (S)-2,3-epoxysqualene + H2O + NADP(+) in the intracellular. squalene,NADPH:oxygen oxidoreductase (2,3-epoxidizing) (EC 1.14.13.132, 1.14.99.7), encoded by CPC735_027040. KEGG R02874.

Genes: CPC735_021300, CPC735_027040

Subsystem: Sesquiterpenoid and triterpenoid biosynthesis